Small cell lung cancer - Meriones unguiculatus (Mongolian gerbil)
KEGG pathway mun05222
Organism: Meriones unguiculatus (Mongolian gerbil) (Eukaryotes > Animals > Mammals > Rodents)
Projected from a reference pathway through KEGG orthologs, so not all of it need apply to this organism.
Class: Human Diseases > Cancer: specific types

Lung cancer is a leading cause of cancer death among men and women in industrialized countries. Small cell lung carcinoma (SCLC) is a highly aggressive neoplasm, which accounts for approximately 25% of all lung cancer cases. Molecular mechanisms altered in SCLC include induced expression of oncogene, MYC, and loss of tumorsuppressor genes, such as p53, PTEN, RB, and FHIT. The overexpression of MYC proteins in SCLC is largely a result of gene amplification. Such overexpression leads to more rapid proliferation and loss of terminal differentiation. Mutation or deletion of p53 or PTEN can lead to more rapid proliferation and reduced apoptosis. The retinoblastoma gene RB1 encodes a nuclear phosphoprotein that helps to regulate cell-cycle progression. The fragile histidine triad gene FHIT encodes the enzyme diadenosine triphosphate hydrolase, which is thought to have an indirect role in proapoptosis and cell-cycle control.

## Interactions and regulation (reference wiring, genes placed by orthology)
Retinoate/9-cis-Retinoic acid has lost its interaction with the complex of Rxra/Rxrb/Rxrg + Rarb.
Bcl2 inhibits Bax.
Tp53 has lost its interaction with Cdkn1a, Gadd45b/Gadd45a/Gadd45g, Bax, Bak1, Ddb2 and Polk.
110545164 [CYC] group (110545164 [CYC], 110549868 [CYC], 110552819 [CYC], 110555979 [CYC], 110559601 [CYC], 110563439 [CYC]) has lost its interaction with Casp9.
Casp9 has lost its interaction with Casp3.
Apaf1 has lost its interaction with Casp9.
E2f1/E2f2/E2f3 dissociates from Rb1.
The complex of Max + Myc induces expression of the complex of Cdk4/Cdk6 + Ccnd1 and Cks1b/Cks2.
The complex of Max + Myc inhibits Zbtb17.
Zbtb17 induces expression of Cdkn2b.
Cdkn2b inhibits the complex of Cdk4/Cdk6 + Ccnd1.
The complex of Cdk4/Cdk6 + Ccnd1 phosphorylates Rb1.
Cks1b/Cks2 activates Skp2.
Skp2 inhibits Cdkn1b.
Cdkn1b inhibits the complex of Ccne1/Ccne2 + Cdk2.
The complex of Ccne1/Ccne2 + Cdk2 phosphorylates Rb1.
Lamc1 group (Lamc1, Lamb1, Lama1, Lama2, Fn1, Col4a5, Col4a4, Col4a3, Col4a2, Col4a1, Lama3, Lama5, Lama4, Lamb2, Lamb3, Lamc2, Lamc3) activates the complex of Itgb1 + Itga2b group (Itga2b, Itga2, Itga3, Itga6, Itgav).
The complex of Itgb1 + Itga2b group activates Ptk2.
Ptk2 activates Pik3cb group (Pik3cb, Pik3ca, Pik3cd, Pik3r2, Pik3r1, Pik3r3).
Pik3cb group is linked to Akt2/Akt1/Akt3 via Phosphatidylinositol-3,4,5-trisphosphate.
Akt2/Akt1/Akt3 activates Chuk group (Chuk, Ikbkb, Ikbkg, 110544653 [IKBKA]) by phosphorylation.
Chuk group phosphorylates Nfkbia.
Nfkbia dissociates from Nfkb1/Rela.
Nfkb1/Rela induces expression of Ccnd1, Birc3 group (Birc3, Birc2, Xiap, Birc7), Bcl2l1, Traf1 group (Traf1, Traf2, Traf3, Traf6, Traf4, Traf5), Ptgs2 and Nos2.
Pten has lost its interaction with Phosphatidylinositol-3,4,5-trisphosphate.

## Genes
Col4a5 (110540164): LOW QUALITY PROTEIN: collagen alpha-5(IV) chain [K06237]
Apaf1 (110541243): apoptotic protease-activating factor 1 isoform X1 [K02084]
Xiap (110542115): E3 ubiquitin-protein ligase XIAP [K04725; EC 2.3.2.27]
Ptk2 (110542391): focal adhesion kinase 1 isoform X4 [K05725; EC 2.7.10.2]
Rxrb (110543383): retinoic acid receptor RXR-beta isoform X2 [K08525]
Bak1 (110543676): bcl-2 homologous antagonist/killer isoform X1 [K14021]
Traf4 (110544618): TNF receptor-associated factor 4 isoform X1 [K09848]
110544653: LOW QUALITY PROTEIN: inhibitor of nuclear factor kappa-B kinase subunit alpha-like [K04467; EC 2.7.11.10]
Zbtb17 (110544860): zinc finger and BTB domain-containing protein 17 isoform X1 [K10500]
Cks1b (110545036): cyclin-dependent kinases regulatory subunit 1 [K02219]
Casp9 (110545060): caspase-9 isoform X1 [K04399; EC 3.4.22.62]
110545164: cytochrome c [K08738]
E2f2 (110545385): transcription factor E2F2 [K09389]
Ccne1 (110545702): G1/S-specific cyclin-E1 [K06626]
Lamc1 (110546189): laminin subunit gamma-1 [K05635]
Lamc2 (110546194): laminin subunit gamma-2 [K06246]
Cdkn1a (110546586): cyclin-dependent kinase inhibitor 1 isoform X2 [K06625]
Ccnd1 (110546940): G1/S-specific cyclin-D1 isoform X2 [K04503]
Col4a4 (110547507): collagen alpha-4(IV) chain [K06237]
Col4a3 (110547508): collagen alpha-3(IV) chain [K06237]
Max (110547767): protein max isoform X1 [K04453]
Pik3cb (110548394): phosphatidylinositol 4,5-bisphosphate 3-kinase catalytic subunit beta isoform isoform X1 [K00922; EC 2.7.1.153]
Col4a2 (110548883): collagen alpha-2(IV) chain [K06237]
Col4a1 (110548884): collagen alpha-1(IV) chain [K06237]
Pik3r2 (110549145): phosphatidylinositol 3-kinase regulatory subunit beta [K02649]
Rxra (110549176): retinoic acid receptor RXR-alpha isoform X1 [K08524]
Rela (110549347): transcription factor p65 isoform X1 [K04735]
110549868: cytochrome c [K08738]
Bcl2l1 (110550083): bcl-2-like protein 1 isoform X1 [K04570]
Nos2 (110550157): nitric oxide synthase, inducible isoform X1 [K13241; EC 1.14.13.39]
Ddb2 (110550733): DNA damage-binding protein 2 [K10140]
Cdkn1b (110551008): cyclin-dependent kinase inhibitor 1B [K06624]
Itga3 (110551197): integrin alpha-3 isoform X2 [K06482]
Rxrg (110551800): retinoic acid receptor RXR-gamma isoform X1 [K08526]
Itga2b (110551893): integrin alpha-IIb isoform X1 [K06476]
Lama1 (110552295): laminin subunit alpha-1 [K05637]
110552819: cytochrome c [K08738]
Chuk (110552966): inhibitor of nuclear factor kappa-B kinase subunit alpha isoform X1 [K04467; EC 2.7.11.10]
Traf3 (110553240): TNF receptor-associated factor 3 isoform X1 [K03174]
Lama3 (110553478): laminin subunit alpha-3 isoform X1 [K06240]
Ptgs2 (110553489): prostaglandin G/H synthase 2 [K11987; EC 1.14.99.1]
Rb1 (110553592): retinoblastoma-associated protein [K06618]
Pik3r1 (110553683): phosphatidylinositol 3-kinase regulatory subunit alpha isoform X1 [K02649]
Birc3 (110553751): baculoviral IAP repeat-containing protein 3 isoform X1 [K16060]
Birc2 (110553757): baculoviral IAP repeat-containing protein 2 isoform X4 [K16060]
Lama5 (110554009): laminin subunit alpha-5 [K06240]
Cdkn2b (110554385): cyclin-dependent kinase 4 inhibitor B [K04685]
E2f1 (110554547): transcription factor E2F1 isoform X1 [K17454]
Birc7 (110554792): baculoviral IAP repeat-containing protein 7 [K16061]
Itgb1 (110554841): integrin beta-1 isoform X2 [K05719]
Rarb (110555070): retinoic acid receptor beta isoform X2 [K08528]
Tp53 (110555127): cellular tumor antigen p53 isoform X1 [K04451]
Gadd45b (110555604): growth arrest and DNA damage-inducible protein GADD45 beta [K04402]
110555979: cytochrome c [K08738]
Pik3ca (110556252): phosphatidylinositol 4,5-bisphosphate 3-kinase catalytic subunit alpha isoform [K00922; EC 2.7.1.153]
Ikbkb (110556613): inhibitor of nuclear factor kappa-B kinase subunit beta isoform X1 [K07209; EC 2.7.11.10]
Akt2 (110556719): RAC-beta serine/threonine-protein kinase isoform X1 [K04456; EC 2.7.11.1]
Traf2 (110557003): TNF receptor-associated factor 2 isoform X1 [K03173; EC 2.3.2.27]
Fn1 (110557288): fibronectin isoform X1 [K05717]
Traf6 (110557497): TNF receptor-associated factor 6 [K03175; EC 2.3.2.27]
Bcl2 (110557800): apoptosis regulator Bcl-2 [K02161]
Cdk6 (110558380): cyclin-dependent kinase 6 [K02091; EC 2.7.11.22]
Gadd45a (110558423): growth arrest and DNA damage-inducible protein GADD45 alpha isoform X2 [K04402]
Nfkb1 (110558602): nuclear factor NF-kappa-B p105 subunit isoform X2 [K02580]
Akt1 (110558966): RAC-alpha serine/threonine-protein kinase [K04456; EC 2.7.11.1]
Lamb1 (110558987): laminin subunit beta-1 [K05636]
Gadd45g (110559073): growth arrest and DNA damage-inducible protein GADD45 gamma [K04402]
Cks2 (110559074): cyclin-dependent kinases regulatory subunit 2 [K02219]
Itgav (110559159): integrin alpha-V [K06487]
Lama2 (110559223): laminin subunit alpha-2 [K05637]
Lamc3 (110559252): laminin subunit gamma-3 isoform X1 [K06247]
Cdk2 (110559398): cyclin-dependent kinase 2 isoform X1 [K02206; EC 2.7.11.22]
110559601: cytochrome c [K08738]
Lamb3 (110559812): laminin subunit beta-3 isoform X3 [K06244]
Myc (110560064): myc proto-oncogene protein [K04377]
Bax (110560658): apoptosis regulator BAX isoform X1 [K02159]
Itga2 (110561085): integrin alpha-2 [K06481]
Pten (110561175): phosphatidylinositol 3,4,5-trisphosphate 3-phosphatase and dual-specificity protein phosphatase PTEN [K01110; EC 3.1.3.16, 3.1.3.48, 3.1.3.67]
Cdk4 (110561245): cyclin-dependent kinase 4 [K02089; EC 2.7.11.22]
Ccne2 (110561277): G1/S-specific cyclin-E2 isoform X1 [K06626]
E2f3 (110561800): transcription factor E2F3 isoform X3 [K06620]
Nfkbia (110562401): NF-kappa-B inhibitor alpha [K04734]
Ikbkg (110562528): NF-kappa-B essential modulator isoform X3 [K07210]
Itga6 (110563280): integrin alpha-6 isoform X3 [K06485]
110563439: cytochrome c [K08738]
Pik3r3 (110563512): phosphatidylinositol 3-kinase regulatory subunit gamma isoform X1 [K02649]
Traf1 (110563759): TNF receptor-associated factor 1 isoform X3 [K03172]
Polk (110563772): DNA polymerase kappa isoform X1 [K03511; EC 2.7.7.7]
Akt3 (110564898): RAC-gamma serine/threonine-protein kinase isoform X1 [K04456; EC 2.7.11.1]
Lama4 (110564967): laminin subunit alpha-4 [K06241]
Fhit (110565012): bis(5'-adenosyl)-triphosphatase [K01522; EC 3.6.1.29]
Pik3cd (110565112): phosphatidylinositol 4,5-bisphosphate 3-kinase catalytic subunit delta isoform isoform X1 [K00922; EC 2.7.1.153]
Lamb2 (110565216): laminin subunit beta-2 [K06243]
Skp2 (110566051): S-phase kinase-associated protein 2 isoform X1 [K03875]
Traf5 (110566223): TNF receptor-associated factor 5 isoform X1 [K09849]
Casp3 (132653623): caspase-3 isoform X1 [K02187; EC 3.4.22.56]

## Compounds on the reference map, across all species
Retinoate; Phosphatidylinositol-3,4,5-trisphosphate; 9-cis-Retinoic acid

## Diseases
Small cell lung cancer (H00013)

## Related pathways
Cell cycle; p53 signaling pathway; PI3K-Akt signaling pathway; Apoptosis; Focal adhesion; ECM-receptor interaction
